Vitamin B2 metabolism in Bacillus flexus 27Col1 1E
Subsystem of AGORA2 Bacillus flexus 27Col1 1E, a genome-scale metabolic model of Bacillus flexus 27Col1 1E, version 2.01. It holds 11 reactions and 14 genes.

1. 3,4-Dihydroxy-2-butanone-4-phosphate synthase, EC 4.1.99.12
   D-ribulose 5-phosphate(2-) → 3,4-dihydroxy-2-butanone 4-phosphate + Formate + H+  (cytosol)
   Genes: (g.209156.CDS.4057 or g.209156.CDS.539) and g.209156.CDS.539
   MetaNetX MNXR26412

2. riboflavin synthase, EC 2.5.1.9
   4-(1-D-Ribitylamino)-5-aminouracil + 3,4-dihydroxy-2-butanone 4-phosphate → 6,7-Dimethyl-8-(1-D-ribityl)lumazine + 2 H2O + phosphate  (cytosol)
   Genes: g.209156.CDS.923
   MetaNetX MNXR82301

3. riboflavin synthase, EC 2.5.1.9
   2 6,7-Dimethyl-8-(1-D-ribityl)lumazine → 4-(1-D-Ribitylamino)-5-aminouracil + Riboflavin  (cytosol)
   Genes: g.209156.CDS.516
   MetaNetX MNXR84099

4. Riboflavin Kinase, EC 2.7.1.26
   ATP + Riboflavin → ADP + FMN + H+  (cytosol)
   Genes: (g.209156.CDS.4861 or g.209156.CDS.1707) and (g.209156.CDS.4861 or g.209156.CDS.1707)
   KEGG R00549; MetaNetX MNXR103429

5. FMN Adenylyltransferase, EC 2.7.7.2
   ATP + FMN + H+ → FAD + Diphosphate  (cytosol)
   Genes: (g.209156.CDS.4861 or g.209156.CDS.1707) and (g.209156.CDS.1707 or g.209156.CDS.4861)
   Rhea 17240; KEGG R00161; MetaNetX MNXR95501

6. FMN reductase, EC 1.5.1.29
   FMN + H+ + NADH → Reduced FMN + NAD+  (cytosol)
   Genes: g.209156.CDS.2984
   MetaNetX MNXR69003

7. Ferroxidase, EC 1.16.3.1
   4 Fe2+ + 4 H+ + O2 → 4 Fe3+ + 2 H2O  (cytosol)
   Genes: g.209156.CDS.2763 or g.209156.CDS.3687
   MetaNetX MNXR2250

8. GTP cyclohydrolase II, EC 3.5.4.25
   GTP + 3 H2O → 2,5-Diamino-6-hydroxy-4-(5-phosphoribosylamino)-pyrimidine + Formate + 2 H+ + Diphosphate  (cytosol)
   Genes: g.209156.CDS.4057 or g.209156.CDS.539
   MetaNetX MNXR2835

9. diaminohydroxyphosphoribosylaminopyrimidine deaminase, EC 3.5.4.26
   2,5-Diamino-6-hydroxy-4-(5-phosphoribosylamino)-pyrimidine + H2O + H+ → 5-Amino-6-(5-phosphoribosylamino)uracil + Ammonium  (cytosol)
   Genes: (g.209156.CDS.4161 and g.209156.CDS.4161) or g.209156.CDS.745
   MetaNetX MNXR82287

10. 5-amino-6-(5-phosphoribosylamino)uracil reductase, EC 1.1.1.193
   5-Amino-6-(5-phosphoribosylamino)uracil + H+ + NADPH → 5-Amino-6-(5-phosphoribitylamino)uracil + NADP+  (cytosol)
   Genes: g.209156.CDS.4161 or g.209156.CDS.4161
   MetaNetX MNXR745

11. GTP diphosphokinase, EC 2.7.6.5
   ATP + GTP → AMP + Guanosine 3-diphosphate 5-triphosphate + H+  (cytosol)
   Genes: g.209156.CDS.2839 or (g.209156.CDS.3246 or g.209156.CDS.1232)
   MetaNetX MNXR69192